MapMan bin: External stimuli response > gravity > sensing and signalling > signalling protein factor (LAZY)
Species: Capsicum annuum
Database: MapMan bin assignment (PLAZA 5.0)
Identifier: 26.3.1.2
Parent bin: External stimuli response > gravity > sensing and signalling

Genes assigned to this bin (2):
- CAN.G473.119
- CAN.G610.4
